Organism: Qipengyuania atrilutea. Proteins placed by automatic annotation (unreviewed entries).

Sub-pathway: dUMP from dCTP (dUTP route)
Step 1 of 2: dCTP deaminase (EC 3.5.4.13). Genes: dcd (HUV48_07810, A0A850H6V5)
  dCTP + H2O + H(+) = dUTP + NH4(+) [RHEA:22680]
Step 2 of 2: dUTP diphosphatase (EC 3.6.1.23). Genes: dut (HUV48_07550, A0A850H6R0)
  dUTP + H2O = dUMP + diphosphate + H(+) [RHEA:10248]

Pathway: dUMP biosynthesis (pyrimidine metabolism) in Qipengyuania atrilutea.
